One subsystem of Gut microbiome atlas model msp_0933, a genome-scale metabolic model of unclassified Blautia (metagenomic species pangenome msp_0933): 7 reactions.
The model file names no subsystems; reactions are grouped by the subsystem or pathway that their identifiers have in BiGG, VMH, KEGG or MetaCyc, so a group may be only a fragment of its pathway.

- NAD + CoA + Butanal -> NADH + H+ + Butyryl-CoA in the cytosol. butyraldehyde:NAD+ oxidoreductase (CoA-acetylating) (EC 1.2.1.10, 1.2.1.57), no gene assigned.
- NADH + H+ + 4-Oxobutanoate -> NAD + 4-Hydroxybutanoate in the cytosol. 4-Hydroxybutanoate:NAD+ oxidoreductase (EC 1.1.1.61), no gene assigned.
- Acetyl-CoA + 4-Hydroxybutanoate <-> Acetate + 4-Hydroxybutyryl-CoA in the cytosol. acetyl-CoA: 4-hydroxybutanoate CoA transferase (EC 2.8.3.-), no gene assigned.
- 4-Hydroxybutyryl-CoA <-> H2O + 3-Butenoyl-CoA in the cytosol. 4-hydroxybutyryl-CoA dehydratase (EC 4.2.1.120), no gene assigned.
- 3-Butenoyl-CoA <-> Crotonyl-CoA in the cytosol. Vinylacetyl-CoA delta3-delta2-isomerase (EC 5.3.3.3), no gene assigned.
- ADP + Butanoylphosphate -> ATP + H+ + Butyrate in the cytosol. ATP:butyrate 1-phosphotransferase (EC 2.7.2.7), no gene assigned.
- H2O + NAD + 3-Butyn-1-al -> NADH + 2 H+ + 3-Butynoate in the cytosol. 3-Butyn-1-al:NAD+ oxidoreductase (EC 1.2.1.3), no gene assigned.

Subsystem: Butanoate metabolism